Organism: Poseidonibacter parvus. Proteins placed by automatic annotation (unreviewed entries).

Member: glycine hydroxymethyltransferase (EC 2.1.2.1). Genes: glyA (LPB137_00160, A0A1P8KIH7), glyA (LPB137_04280, A0A1P8KKN0)
  (6R)-5,10-methylene-5,6,7,8-tetrahydrofolate + glycine + H2O = (6S)-5,6,7,8-tetrahydrofolate + L-serine [RHEA:15481]
Member: methylenetetrahydrofolate reductase (NADH) (EC 1.5.1.54); methylenetetrahydrofolate reductase [NAD(P)H] (EC 1.5.1.20). Genes: LPB137_12570 (A0A1P8KQ46)
  (6S)-5-methyl-5,6,7,8-tetrahydrofolate + NAD(+) = (6R)-5,10-methylene-5,6,7,8-tetrahydrofolate + NADH + H(+) [RHEA:19821]

Pathway: tetrahydrofolate interconversion (one-carbon metabolism) in Poseidonibacter parvus.
